# Protein modification > phosphorylation > CMGC protein kinase superfamily > protein kinase (CLK/LAMMER)

Organism: Chlamydomonas reinhardtii
Source: MapMan bin assignment (PLAZA 5.0)

Genes assigned to this bin (1):
- CHLRE_08g380600v5 (uncharacterized protein)

Identifier: 18.4.3.2
Parent bin: Protein modification > phosphorylation > CMGC protein kinase superfamily
